# Protein modification > phosphorylation > TKL protein kinase superfamily > protein kinase (Extensin)

Organism: Brachypodium distachyon
Source: MapMan bin assignment (PLAZA 5.0)

Genes assigned to this bin (7):
LOC100821810 Bradi2g05911 LOC100834067 LOC100843161 Bradi2g08937 LOC100841433 LOC104583844

Identifier: 18.4.1.18
Parent bin: Protein modification > phosphorylation > TKL protein kinase superfamily
